# Solute transport > primary active transport > P-type ATPase superfamily > P3 family

Organism: Glycine max
Source: MapMan bin assignment (MapMan store resource 533)

Solute transport > primary active transport > P-type ATPase superfamily > P3 family > P3A-type proton-translocating ATPase (AHA) (25):
glyma.13g097900, glyma.14g154100, LOC100778065, LOC100782329, LOC100782459, LOC100785442, LOC100791692, LOC100794372, LOC100794938, LOC100795836, LOC100796240, LOC100796279, LOC100798717, LOC100802859, LOC100804422, LOC100805218, LOC100806187, LOC100806580, LOC100816905, LOC100818043, LOC100818268, LOC100818997, LOC100819324, LOC102668626, LOC547525

Identifier: 24.1.2.3
Parent bin: Solute transport > primary active transport > P-type ATPase superfamily
Child terms with annotated genes: Solute transport > primary active transport > P-type ATPase superfamily > P3 family > P3A-type proton-translocating ATPase (AHA) (25)
